# Photosynthesis > photophosphorylation > linear electron flow > ferredoxin electron carrier activities > ferredoxin (Fd) targeted to NADP reduction

Organism: Spirodela polyrhiza
Source: MapMan bin assignment (MapMan store resource 545)

Genes assigned to this bin (2):
- spipo0g0003600
- spipo13g0011300

Identifier: 1.1.5.1.1
Parent bin: Photosynthesis > photophosphorylation > linear electron flow > ferredoxin electron carrier activities
